AGORA2 Proteus vulgaris CSUR P1867, a genome-scale metabolic model of Proteus vulgaris CSUR P1867: subsystems with one or two reactions
Reactions are grouped by the subsystem they have in other AGORA2 strains.

Benzoate degradation
1. 4-oxalocrotonate tautomerase, EC 5.3.2.6
   2-Hydroxymuconate <-> 4-Oxalocrotonate  (cytoplasm)
   Genes: Proteus_vulgaris_CSUR_P1867__.RAST.CDS.3129

Carbon fixation pathways in prokaryotes
1. 3-Hydroxypropionyl-CoA hydro-lyase
   3-hydroxypropanoyl-CoA(4-) <-> H2O + acryloyl-CoA(4-)  (cytoplasm)
   Genes: Proteus_vulgaris_CSUR_P1867__.RAST.CDS.998 or Proteus_vulgaris_CSUR_P1867__.RAST.CDS.2729

Aminobenzoate degradation
1. 4-Nitrophenyl phosphate phosphohydrolase, EC 3.1.3.1, 3.1.3.2, 3.1.3.41
   4-nitrophenyl phosphate(2-) + H2O -> H+ + phosphate + 4-Hydroxynitrobenzene, p-Nitrophenol  (cytoplasm)
   Genes: Proteus_vulgaris_CSUR_P1867__.RAST.CDS.2560 or Proteus_vulgaris_CSUR_P1867__.RAST.CDS.1455 or Proteus_vulgaris_CSUR_P1867__.RAST.CDS.1710 or Proteus_vulgaris_CSUR_P1867__.RAST.CDS.1714

Others
1. Carnityl-CoA dehydratse, EC 4.2.1.149
   L-Carnitinyl-CoA <-> crotonobetainyl-CoA + H2O  (cytoplasm)
   Genes: Proteus_vulgaris_CSUR_P1867__.RAST.CDS.2618
2. Peptide-methionine thioredoxin-disulfide S-oxidoreductase
   H2O + Peptide-L-methionine + Oxidized thioredoxin <-> Peptide-L-methionine (R)-S-oxide + Reduced thioredoxin  (cytoplasm)
   Genes: Proteus_vulgaris_CSUR_P1867__.RAST.CDS.2221

Nucleotide sugar metabolism
1. Glucose-1-Phosphate Thymidylyltransferase, EC 2.7.7.24
   dTTP + D-Glucose 1-phosphate + H+ -> dTDP-glucose(2-) + Diphosphate  (cytoplasm)
   Genes: Proteus_vulgaris_CSUR_P1867__.RAST.CDS.2908
2. DTDPglucose 4, 6-Dehydratase, EC 4.2.1.46
   dTDP-glucose(2-) -> dTDP-4-dehydro-6-deoxy-alpha-D-glucose(2-) + H2O  (cytoplasm)
   Genes: Proteus_vulgaris_CSUR_P1867__.RAST.CDS.2909

tRNA Charging
1. glutamyl-tRNA reductase, EC 1.2.1.70
   L-Glutamyl-tRNA(Glu) + H+ + NADPH -> L-Glutamate 1-semialdehyde + NADP+ + tRNA (Glu)  (cytoplasm)
   Genes: Proteus_vulgaris_CSUR_P1867__.RAST.CDS.2127
2. Glutamyl-tRNA synthetase, EC 6.1.1.17
   ATP + L-glutamate + tRNA (Glu) -> AMP + L-Glutamyl-tRNA(Glu) + Diphosphate  (cytoplasm)
   Genes: Proteus_vulgaris_CSUR_P1867__.RAST.CDS.1010

Tetrahydrobiopterin metabolism
1. GTP Cyclohydrolase I, EC 3.5.4.16
   GTP + H2O -> 7,8-dihydroneopterin 3-triphosphate(4-) + Formate + H+  (cytoplasm)
   Genes: Proteus_vulgaris_CSUR_P1867__.RAST.CDS.506

Miscellaneous
1. Carboxylic Acid Dissociation, EC 4.2.1.1
   CO2 + H2O <-> H+ + Bicarbonate  (cytoplasm)
   Genes: Proteus_vulgaris_CSUR_P1867__.RAST.CDS.1553

Drug metabolism
1. H+/K+ Gastric/Non-Gastric P-ATPase And ABC ATPase, periplasmatic, EC 3.6.3.10, 3.6.3.12
   ATP [cytoplasm] + H2O [cytoplasm] + potassium [periplasm] -> ADP [cytoplasm] + H+ [periplasm] + potassium [cytoplasm] + phosphate [cytoplasm]
2. NAD(P) transhydrogenase, periplasmatic, EC 1.6.1.1
   2 H+ [periplasm] + NADH [cytoplasm] + NADP+ [cytoplasm] -> 2 H+ [cytoplasm] + NAD+ [cytoplasm] + NADPH [cytoplasm]

Squalene and cholesterol synthesis
1. Isopentenyl-Diphosphate D-Isomerase, EC 5.3.3.2
   Isopentenyl diphosphate <-> Dimethylallyl diphosphate  (cytoplasm)
   Genes: Proteus_vulgaris_CSUR_P1867__.RAST.CDS.3521

Nitrogen metabolism
1. nitric oxide dioxygenase, EC 1.14.12.17
   NADH + 2 Nitric oxide + 2 O2 -> H+ + NAD+ + 2 Nitrate  (cytoplasm)
   Genes: Proteus_vulgaris_CSUR_P1867__.RAST.CDS.1059
2. nitric oxide dioxygenase, EC 1.14.12.17
   NADPH + 2 Nitric oxide + 2 O2 -> H+ + NADP+ + 2 Nitrate  (cytoplasm)
   Genes: Proteus_vulgaris_CSUR_P1867__.RAST.CDS.1059

Aminophosphonate metabolism
1. phosphonoacetaldehyde hydrolase, EC 3.11.1.1
   H2O + Phosphonoacetaldehyde -> Acetaldehyde + phosphate  (cytoplasm)
   Genes: Proteus_vulgaris_CSUR_P1867__.RAST.CDS.3550

Oxidative phosphorylation
1. Inorganic Diphosphatase, EC 3.6.1.1
   H2O + Diphosphate -> H+ + 2 phosphate  (cytoplasm)
   Genes: Proteus_vulgaris_CSUR_P1867__.RAST.CDS.2841

Plant polysaccharide degradation
1. raffinose hydrolyzing enzyme, EC 3.2.1.26
   H2O + Raffinose -> D-Fructose + Melibiose  (cytoplasm)
   Genes: Proteus_vulgaris_CSUR_P1867__.RAST.CDS.3397 or Proteus_vulgaris_CSUR_P1867__.RAST.CDS.2008
2. sucrose hydrolyzing enzyme, EC 3.2.1.26
   H2O + Sucrose -> D-Fructose + D-glucose  (cytoplasm)
   Genes: Proteus_vulgaris_CSUR_P1867__.RAST.CDS.3121

Lipoate metabolism
1. RE1944, EC 2.3.1.65
   ATP + Lipoate <-> lipoyl-AMP(1-) + Diphosphate  (cytoplasm)
   Genes: Proteus_vulgaris_CSUR_P1867__.RAST.CDS.2566 or Proteus_vulgaris_CSUR_P1867__.RAST.CDS.101

Selenoamino acid metabolism
1. Selenophosphate Synthase, EC 2.7.9.3
   ATP + H2O + Selenide -> AMP + phosphate + Selenophosphate  (cytoplasm)
   Genes: Proteus_vulgaris_CSUR_P1867__.RAST.CDS.2215